A KEGG organism pathway
Organism: Lautropia mirabilis (Prokaryotes > Bacteria > Betaproteobacteria > Lautropia)
Projected from a reference pathway through KEGG orthologs, so not all of it need apply to this organism.
Only part of this genome's gene assignments is listed here.

Genes
  metH (NCTC12852_00477): Methionine synthase [K00548; EC 2.1.1.13]

The pathway described above: Cobalamin transport and metabolism - Lautropia mirabilis
KEGG pathway lmir04980
Class: Organismal Systems > Digestive system
